Organism: Flavobacterium album. Proteins placed by automatic annotation (unreviewed entries).

Member: tRNA-guanosine(34) preQ1 transglycosylase (EC 2.4.2.29). Genes: tgt (HYN59_09855, A0A2S1QYI9)
  7-aminomethyl-7-carbaguanine + guanosine(34) in tRNA = 7-aminomethyl-7-carbaguanosine(34) in tRNA + guanine [RHEA:24104]
Member: S-adenosylmethionine:tRNA ribosyltransferase-isomerase (EC 2.4.99.17). Genes: queA (HYN59_07725, A0A2S1QX80)
  7-aminomethyl-7-carbaguanosine(34) in tRNA + S-adenosyl-L-methionine = epoxyqueuosine(34) in tRNA + adenine + L-methionine + 2 H(+) [RHEA:32155]
Member: epoxyqueuosine reductase (EC 1.17.99.6). Genes: queG (HYN59_02090, A0A2S1QUC5)
  epoxyqueuosine(34) in tRNA + AH2 = queuosine(34) in tRNA + A + H2O [RHEA:32159]

Pathway: tRNA-queuosine biosynthesis (trna modification) in Flavobacterium album.
